Organism: Lacunisphaera limnophila. Proteins placed by automatic annotation (unreviewed entries).

Member: acyl phosphate:glycerol-3-phosphate acyltransferase (EC 2.3.1.275). Genes: plsY (Verru16b_02768, A0A1D8AXR9)
  an acyl phosphate + sn-glycerol 3-phosphate = a 1-acyl-sn-glycero-3-phosphate + phosphate [RHEA:34075]
Member: phosphate acyltransferase (EC 2.3.1.274). Genes: plsX (Verru16b_02491, A0A1D8AX07)
  a fatty acyl-[ACP] + phosphate = an acyl phosphate + holo-[ACP] [RHEA:42292]

Pathway: phospholipid metabolism (lipid metabolism) in Lacunisphaera limnophila.
